Fatty acid biosynthesis in Sphingomonas rhizophila

Class: Lipid metabolism. Proteins placed by automatic annotation (unreviewed entries).

Member: enoyl-[acyl-carrier-protein] reductase (NADH) (EC 1.3.1.9). Genes: fabI (H9L12_00635, A0A7G9SBH6)
  a 2,3-saturated acyl-[ACP] + NAD(+) = a (2E)-enoyl-[ACP] + NADH + H(+) [RHEA:10240]
Member: beta-ketoacyl-[acyl-carrier-protein] synthase III (EC 2.3.1.180). Genes: fabH (H9L12_13000, A0A7G9SEP9)
  malonyl-[ACP] + acetyl-CoA + H(+) = 3-oxobutanoyl-[ACP] + CO2 + CoA [RHEA:12080]
Member: 3-oxoacyl-[acyl-carrier-protein] reductase (EC 1.1.1.100). Genes: fabG (H9L12_07120, A0A7G9SEE5)
  a (3R)-hydroxyacyl-[ACP] + NADP(+) = a 3-oxoacyl-[ACP] + NADPH + H(+) [RHEA:17397]
Member: beta-ketoacyl-[acyl-carrier-protein] synthase I (EC 2.3.1.41); beta-ketoacyl-[acyl-carrier-protein] synthase II (EC 2.3.1.179). Genes: fabF (H9L12_06670, A0A7G9S8B3)
  a fatty acyl-[ACP] + malonyl-[ACP] + H(+) = a 3-oxoacyl-[ACP] + holo-[ACP] + CO2 [RHEA:22836]
  (9Z)-hexadecenoyl-[ACP] + malonyl-[ACP] + H(+) = 3-oxo-(11Z)-octadecenoyl-[ACP] + holo-[ACP] + CO2 [RHEA:55040]
Other members. Genes: acpP (H9L12_06675, A0A7G9S8B4), accB (H9L12_07910, A0A7G9SEG2)
